Organism: Apaloderma vittatum. Proteins placed by automatic annotation (unreviewed entries).

Sub-pathway: L-glutamate from L-proline
Step 2 of 2: L-glutamate gamma-semialdehyde dehydrogenase (EC 1.2.1.88). Genes: N311_08924 (A0A091N820)
  L-glutamate 5-semialdehyde + NAD(+) + H2O = L-glutamate + NADH + 2 H(+) [RHEA:30235]

Pathway: L-proline degradation into L-glutamate (amino-acid degradation) in Apaloderma vittatum.
